KBase model GCF_001889105.1: Glycolysis / Gluconeogenesis
Organism: Sinorhizobium americanum
22 reactions and 54 genes.
The model file names no subsystems; reactions are grouped by the subsystem or pathway that their identifiers have in BiGG, VMH, KEGG or MetaCyc, so a group may be only a fragment of its pathway.

1. ATP:oxaloacetate carboxy-lyase (transphosphorylating;phosphoenolpyruvate-forming) (rxn00247_c0), EC 4.1.1.49
   ATP + Oxaloacetate -> ADP + CO2 + Phosphoenolpyruvate  (cytosol)
   Genes: SAMCFNEI73_RS00230

2. ATP:pyruvate 2-O-phosphotransferase (rxn00148_c0), EC 2.7.1.40
   ATP + Pyruvate <-> ADP + Phosphoenolpyruvate + H+  (cytosol)
   Genes: SAMCFNEI73_RS15390

3. 2-phospho-D-glycerate hydro-lyase (phosphoenolpyruvate-forming) (rxn00459_c0), EC 4.2.1.11
   2-Phospho-D-glycerate <-> H2O + Phosphoenolpyruvate  (cytosol)
   Genes: SAMCFNEI73_RS07520

4. (S)-Lactate:NAD+ oxidoreductase (rxn00499_c0), EC 1.1.1.27
   NAD + L-Lactate <-> NADH + Pyruvate + H+  (cytosol)
   Genes: SAMCFNEI73_RS08115 and SAMCFNEI73_RS13105

5. pyruvate:thiamin diphosphate acetaldehydetransferase (decarboxylating) (rxn00011_c0), EC 1.2.4.1, 2.2.1.6, 4.1.1.1
   Pyruvate + TPP + H+ -> CO2 + 2-Hydroxyethyl-ThPP  (cytosol)
   Genes: (SAMCFNEI73_RS11480 and SAMCFNEI73_RS30585 and SAMCFNEI73_RS11485) or SAMCFNEI73_RS18240 or (SAMCFNEI73_RS07535 and SAMCFNEI73_RS07530)

6. 2-(alpha-Hydroxyethyl)thiamine diphosphate:lipoamide (rxn02342_c0), EC 1.2.4.1
   Lipoamide + 2-Hydroxyethyl-ThPP <-> TPP + S-Acetyldihydrolipoamide  (cytosol)
   Genes: SAMCFNEI73_RS18240 or (SAMCFNEI73_RS07535 and SAMCFNEI73_RS07530)

7. acetyl-CoA:enzyme N6-(dihydrolipoyl)lysine S-acetyltransferase (rxn01871_c0), EC 2.3.1.12
   Acetyl-CoA + Dihydrolipoamide <-> CoA + S-Acetyldihydrolipoamide  (cytosol)
   Genes: (SAMCFNEI73_RS29455 and SAMCFNEI73_RS07540) or (SAMCFNEI73_RS29405 and SAMCFNEI73_RS29330)

8. glycogen synthase (ADPGlc) (rxn08615_c0), EC 2.4.1.21
   ADPglucose + glycogen(n-1) <-> ADP + Glycogen  (cytosol)
   Genes: SAMCFNEI73_RS24975 and SAMCFNEI73_RS15680

9. 2-Phospho-D-glycerate 2,3-phosphomutase (rxn01106_c0), EC 5.4.2.1, 5.4.2.11, 5.4.2.12
   2-Phospho-D-glycerate <-> 3-Phosphoglycerate  (cytosol)
   Genes: SAMCFNEI73_RS00990

10. ATP:3-phospho-D-glycerate 1-phosphotransferase (rxn01100_c0), EC 2.7.2.3
   ATP + 3-Phosphoglycerate <-> ADP + 1,3-Bisphospho-D-glycerate  (cytosol)
   Genes: SAMCFNEI73_RS15260

11. D-Glyceraldehyde-3-phosphate:NAD+ oxidoreductase(phosphorylating) (rxn00781_c0), EC 1.2.1.12, 1.2.1.59
   NAD + Phosphate + Glyceraldehyde3-phosphate <-> NADH + H+ + 1,3-Bisphospho-D-glycerate  (cytosol)
   Genes: SAMCFNEI73_RS15250

12. 3-Phospho-D-glyceroyl phosphate phosphohydrolase (rxn01103_c0), EC 3.6.1.7
   H2O + 1,3-Bisphospho-D-glycerate -> Phosphate + H+ + 3-Phosphoglycerate  (cytosol)
   Genes: SAMCFNEI73_RS24065

13. D-Glyceraldehyde-3-phosphate:NADP+ oxidoreductase(phosphorylating) (rxn00782_c0), EC 1.2.1.13, 1.2.1.59
   NADPH + H+ + 1,3-Bisphospho-D-glycerate -> NADP + Phosphate + Glyceraldehyde3-phosphate  (cytosol)
   Genes: SAMCFNEI73_RS15250

14. D-glyceraldehyde-3-phosphate aldose-ketose-isomerase (rxn00747_c0), EC 5.3.1.1
   Glyceraldehyde3-phosphate <-> Glycerone-phosphate  (cytosol)
   Genes: (SAMCFNEI73_RS23990 and SAMCFNEI73_RS31155) or (SAMCFNEI73_RS07495 and SAMCFNEI73_RS27255)

15. Ethanol:NAD+ oxidoreductase (rxn00543_c0), EC 1.1.1.1, 1.1.1.71
   NAD + Ethanol <-> NADH + H+ + Acetaldehyde  (cytosol)
   Genes: SAMCFNEI73_RS14690 and SAMCFNEI73_RS10490 and SAMCFNEI73_RS13930 and SAMCFNEI73_RS28795 and SAMCFNEI73_RS28990 and SAMCFNEI73_RS11070 and SAMCFNEI73_RS14045 and SAMCFNEI73_RS21370 and SAMCFNEI73_RS03825 and SAMCFNEI73_RS04955 and SAMCFNEI73_RS12005

16. Acetaldehyde:NAD+ oxidoreductase (rxn00506_c0), EC 1.2.1.3, 1.2.1.5
   H2O + NAD + Acetaldehyde -> NADH + Acetate + 2 H+  (cytosol)
   Genes: SAMCFNEI73_RS25970 and SAMCFNEI73_RS12010 and SAMCFNEI73_RS27055 and SAMCFNEI73_RS24775 and SAMCFNEI73_RS14950 and SAMCFNEI73_RS20865 and SAMCFNEI73_RS12735 and SAMCFNEI73_RS31075

17. Acetate:CoA ligase (AMP-forming) (rxn00175_c0), EC 6.2.1.1
   ATP + CoA + Acetate <-> PPi + AMP + Acetyl-CoA + H+  (cytosol)
   Genes: SAMCFNEI73_RS17740 and SAMCFNEI73_RS17760 and SAMCFNEI73_RS20805 and SAMCFNEI73_RS14410

18. alpha-D-Glucose 1-phosphate 1,6-phosphomutase (rxn00704_c0), EC 5.4.2.2, 5.4.2.5
   Glucose-1-phosphate <-> D-glucose-6-phosphate  (cytosol)
   Genes: SAMCFNEI73_RS15685

19. alpha-D-Glucose 6-phosphate ketol-isomerase (rxn01977_c0), EC 5.1.3.15, 5.3.1.9
   D-glucose-6-phosphate <-> beta-D-Glucose 6-phosphate  (cytosol)
   Genes: SAMCFNEI73_RS02355

20. beta-D-Glucose 6-phosphate ketol-isomerase (rxn02380_c0), EC 5.3.1.9
   beta-D-Glucose 6-phosphate <-> D-fructose-6-phosphate  (cytosol)
   Genes: SAMCFNEI73_RS02355

21. ATP:beta-D-glucose 6-phosphotransferase (rxn01169_c0), EC 2.7.1.1, 2.7.1.2
   ATP + beta-D-Glucose <-> ADP + H+ + beta-D-Glucose 6-phosphate  (cytosol)
   Genes: SAMCFNEI73_RS01005 and SAMCFNEI73_RS21095

22. D-glucose 1-epimerase (rxn01171_c0), EC 5.1.3.3
   D-Glucose <-> beta-D-Glucose  (cytosol)
   Genes: SAMCFNEI73_RS17065 and SAMCFNEI73_RS18110

Genes: SAMCFNEI73_RS00230, SAMCFNEI73_RS18240, SAMCFNEI73_RS07535, SAMCFNEI73_RS07530, SAMCFNEI73_RS15390, SAMCFNEI73_RS15250, SAMCFNEI73_RS25970, SAMCFNEI73_RS12010, SAMCFNEI73_RS27055, SAMCFNEI73_RS24775, SAMCFNEI73_RS14950, SAMCFNEI73_RS20865, SAMCFNEI73_RS12735, SAMCFNEI73_RS31075, SAMCFNEI73_RS02355, SAMCFNEI73_RS08115, SAMCFNEI73_RS13105, SAMCFNEI73_RS23990, SAMCFNEI73_RS31155, SAMCFNEI73_RS07495, SAMCFNEI73_RS27255, SAMCFNEI73_RS24975, SAMCFNEI73_RS15680, SAMCFNEI73_RS29455, SAMCFNEI73_RS07540, SAMCFNEI73_RS29405, SAMCFNEI73_RS29330, SAMCFNEI73_RS01005, SAMCFNEI73_RS21095, SAMCFNEI73_RS15260, SAMCFNEI73_RS00990, SAMCFNEI73_RS24065, SAMCFNEI73_RS14690, SAMCFNEI73_RS10490, SAMCFNEI73_RS13930, SAMCFNEI73_RS28795, SAMCFNEI73_RS28990, SAMCFNEI73_RS11070, SAMCFNEI73_RS14045, SAMCFNEI73_RS21370, SAMCFNEI73_RS03825, SAMCFNEI73_RS04955, SAMCFNEI73_RS12005, SAMCFNEI73_RS11480, SAMCFNEI73_RS30585, SAMCFNEI73_RS11485, SAMCFNEI73_RS07520, SAMCFNEI73_RS17740, SAMCFNEI73_RS17760, SAMCFNEI73_RS20805, SAMCFNEI73_RS14410, SAMCFNEI73_RS15685, SAMCFNEI73_RS17065, SAMCFNEI73_RS18110